# Nucleotide excision repair - Thermaerobacter sp. FW80
KEGG pathway thef03420
Organism: Thermaerobacter sp. FW80 (Prokaryotes > Bacteria > Clostridia > Thermaerobacter)
Projected from a reference pathway through KEGG orthologs, so not all of it need apply to this organism.
Class: Genetic Information Processing > Replication and repair

Genes
- uvrA (E1B22_04625): excinuclease ABC subunit UvrA [K03701]
- uvrB (E1B22_04620): excinuclease ABC subunit UvrB [K03702]
- uvrC (E1B22_04655): excinuclease ABC subunit UvrC [K03703]
- pcrA (E1B22_05015): DNA helicase PcrA [K03657; EC 5.6.2.4]
- polA (E1B22_05760): DNA polymerase I [K02335; EC 2.7.7.7]
